Lipid metabolism > fatty acid metabolism > mitochondrial fatty acid synthase (mtFAS) system > malonyl-CoA:ACP transacylase (MCAT)
Arabidopsis thaliana, MapMan bin assignment (MapMan store resource 532)

Identifier: 5.1.5.4
Parent bin: Lipid metabolism > fatty acid metabolism > mitochondrial fatty acid synthase (mtFAS) system

Genes assigned to this bin (1):
- EMB3147 (EMBRYO DEFECTIVE 3147)
